# Solute transport > carrier-mediated transport > DMT superfamily > NST-TPT group > nucleotide sugar transporter (URGT/UXT)

Organism: Oropetium thomaeum
Source: MapMan bin assignment (PLAZA 5.0)

Genes assigned to this bin (9):
Ot_Chr3_gn33985, Ot_Chr5_g03062, Ot_Chr6_g12122, Ot_Chr7_g16651, Ot_Chr2_gn32770, Ot_Chr2_g10647, Ot_Chr1_g02809, Ot_Chr1_g19852, Ot_Chr3_gn33982

Identifier: 24.2.1.1.3
Parent bin: Solute transport > carrier-mediated transport > DMT superfamily > NST-TPT group
